Protoporphyrin-IX biosynthesis in Cardiobacterium hominis ATCC 15826

Class: Porphyrin-containing compound metabolism. Proteins placed by automatic annotation (unreviewed entries).

Sub-pathway: 5-aminolevulinate from L-glutamyl-tRNA(Glu)
Step 1 of 2: glutamyl-tRNA reductase (EC 1.2.1.70). Genes: hemA (HMPREF0198_0897, C8N8R9)
  (S)-4-amino-5-oxopentanoate + tRNA(Glu) + NADP(+) = L-glutamyl-tRNA(Glu) + NADPH + H(+) [RHEA:12344]
Step 2 of 2: glutamate-1-semialdehyde 2,1-aminomutase (EC 5.4.3.8). Genes: hemL (HMPREF0198_0565, C8N7T8)
  (S)-4-amino-5-oxopentanoate = 5-aminolevulinate [RHEA:14265]

Sub-pathway: coproporphyrinogen-III from 5-aminolevulinate
Step 1 of 4: porphobilinogen synthase (EC 4.2.1.24). Genes: hemB2 (HMPREF0198_1521, C8NAJ3), hemB (HMPREF0198_1781, C8NBA3)
  2 5-aminolevulinate = porphobilinogen + 2 H2O + H(+) [RHEA:24064]
Step 2 of 4: hydroxymethylbilane synthase (EC 2.5.1.61). Genes: hemC (HMPREF0198_1987, C8NBV9)
  4 porphobilinogen + H2O = hydroxymethylbilane + 4 NH4(+) [RHEA:13185]
Step 4 of 4: uroporphyrinogen decarboxylase (EC 4.1.1.37). Genes: hemE (HMPREF0198_0128, C8N6K2)
  uroporphyrinogen III + 4 H(+) = coproporphyrinogen III + 4 CO2 [RHEA:19865]

Sub-pathway: protoporphyrinogen-IX from coproporphyrinogen-III (AdoMet route)
Step 1 of 1: coproporphyrinogen dehydrogenase (EC 1.3.98.3). Genes: hemN (HMPREF0198_0775, C8N8E8)
  coproporphyrinogen III + 2 S-adenosyl-L-methionine = protoporphyrinogen IX + 2 5'-deoxyadenosine + 2 L-methionine + 2 CO2 [RHEA:15425]

Sub-pathway: protoporphyrin-IX from protoporphyrinogen-IX
Step 1 of 1. Genes: HMPREF0198_0623 (C8N7Z6)
  protoporphyrinogen IX + 3 A = protoporphyrin IX + 3 AH2 [RHEA:62000]
